Pyrimidine metabolism - Flavobacterium album
KEGG pathway falb00240
Organism: Flavobacterium album (Prokaryotes > Bacteria > Bacteroidota > Flavobacterium)
The steps and any description are KEGG's general ones. This genome's genes are matched to them by orthology.
Class: Metabolism > Nucleotide metabolism

Deoxyribonucleotide biosynthesis, ADP/GDP/CDP/UDP => dATP/dGTP/dCTP/dUTP (module M00053, complete in this genome):
1. ADP => dADP. dADP + Thioredoxin disulfide + H2O <=> Thioredoxin + ADP (R02017, EC 1.17.4.1). Catalysed by ribonucleoside-diphosphate reductase alpha chain: HYN59_05975; ribonucleoside-diphosphate reductase beta chain: HYN59_05970.
2. dADP => dATP. ATP + dADP <=> ADP + dATP (R01137, EC 2.7.4.6). Catalysed by nucleoside-diphosphate kinase: HYN59_17785.
3. New starting compound: GDP => dGDP. dGDP + Thioredoxin disulfide + H2O <=> GDP + Thioredoxin (R02019, EC 1.17.4.1). Catalysed by ribonucleoside-diphosphate reductase alpha chain: HYN59_05975; ribonucleoside-diphosphate reductase beta chain: HYN59_05970.
4. dGDP => dGTP. ATP + dGDP <=> ADP + dGTP (R01857, EC 2.7.4.6). Catalysed by nucleoside-diphosphate kinase: HYN59_17785.
5. New starting compound: CDP => dCDP. dCDP + Thioredoxin disulfide + H2O <=> Thioredoxin + CDP (R02024, EC 1.17.4.1). Catalysed by ribonucleoside-diphosphate reductase alpha chain: HYN59_05975; ribonucleoside-diphosphate reductase beta chain: HYN59_05970.
6. dCDP <=> dCTP. ATP + dCDP <=> ADP + dCTP (R02326, EC 2.7.4.6). Catalysed by nucleoside-diphosphate kinase: HYN59_17785.
7. New starting compound: UDP => dUDP. dUDP + Thioredoxin disulfide + H2O <=> Thioredoxin + UDP (R02018, EC 1.17.4.1). Catalysed by ribonucleoside-diphosphate reductase alpha chain: HYN59_05975; ribonucleoside-diphosphate reductase beta chain: HYN59_05970.
8. dUDP <=> dUTP. ATP + dUDP <=> ADP + dUTP (R02331, EC 2.7.4.6). Catalysed by nucleoside-diphosphate kinase: HYN59_17785.

De novo pyrimidine biosynthesis, glutamine (+ PRPP) => UMP (module M00051, partly present):
1. L-Glutamine => Carbamoyl phosphate. 2 ATP + L-Glutamine + HCO3- + H2O <=> 2 ADP + Orthophosphate + L-Glutamate + Carbamoyl phosphate (R00575, EC 6.3.5.5). Catalysed by carbamoyl-phosphate synthase large subunit: HYN59_09360; carbamoyl-phosphate synthase small subunit: HYN59_01070.
2. Carbamoyl phosphate => N-Carbamoyl-L-aspartate. Carbamoyl phosphate + L-Aspartate <=> Orthophosphate + N-Carbamoyl-L-aspartate (R01397, EC 2.1.3.2). Catalysed by aspartate carbamoyltransferase catalytic subunit: HYN59_13760.
3. N-Carbamoyl-L-aspartate <=> (S)-Dihydroorotate. (S)-Dihydroorotate + H2O <=> N-Carbamoyl-L-aspartate (R01993, EC 3.5.2.3). Catalysed by dihydroorotase: HYN59_02565, HYN59_12815.
4. (S)-Dihydroorotate <=> Orotate. (S)-Dihydroorotate + Quinone <=> Orotate + Hydroquinone (R01868, EC 1.3.5.2). Catalysed by dihydroorotate dehydrogenase: HYN59_13805.
5. Orotate + 5-Phospho-alpha-D-ribose 1-diphosphate <=> Orotidine 5'-phosphate. Orotidine 5'-phosphate + Diphosphate <=> Orotate + 5-Phospho-alpha-D-ribose 1-diphosphate (R01870, EC 2.4.2.10). Catalysed by orotate phosphoribosyltransferase: HYN59_16960.
6. Orotidine 5'-phosphate => UMP. Orotidine 5'-phosphate <=> UMP + CO2 (R00965, EC 4.1.1.23). Catalysed by orotidine-5'-phosphate decarboxylase: pyrF (HYN59_16740).

Pyrimidine deoxyribonucleotide biosynthesis, UDP => dTTP (module M00938, partly present):
1. UDP => dUDP. Reaction R02018 (HYN59_05975, HYN59_05970), as in step 7 of module M00053.
2. dUDP <=> dUTP. Reaction R02331 (HYN59_17785), as in step 8 of module M00053.
3. dUTP => dUMP. dUTP + H2O <=> dUMP + Diphosphate (R02100, EC 3.6.1.23). Catalysed by dUTP diphosphatase: HYN59_04815.
4. dUMP => dTMP. dUMP + 5,10-Methylenetetrahydrofolate <=> Dihydrofolate + dTMP (R02101, EC 2.1.1.45). Catalysed by thymidylate synthase: HYN59_07535.
5. dTMP => dTDP. Reaction R02094. No gene is listed for this step.
6. dTDP <=> dTTP. ATP + dTDP <=> ADP + dTTP (R02093, EC 2.7.4.6). Catalysed by nucleoside-diphosphate kinase: HYN59_17785.

Pyrimidine ribonucleotide biosynthesis, UMP => UDP/UTP,CDP/CTP (module M00052, partly present):
1. UMP <=> UDP. Reaction R00158. No gene is listed for this step.
2. UDP <=> UTP. ATP + UDP <=> ADP + UTP (R00156, EC 2.7.4.6). Catalysed by nucleoside-diphosphate kinase: HYN59_17785.
3. UTP => CTP. ATP + UTP + Ammonia <=> ADP + Orthophosphate + CTP (R00571, EC 6.3.4.2). Catalysed by CTP synthase: HYN59_10885. Alternatively: ATP + UTP + L-Glutamine + H2O <=> ADP + Orthophosphate + CTP + L-Glutamate (R00573, EC 6.3.4.2). Catalysed by CTP synthase: HYN59_10885.
4. CTP <=> CDP. ATP + CDP <=> ADP + CTP (R00570, EC 2.7.4.6). Catalysed by nucleoside-diphosphate kinase: HYN59_17785.

Further reactions:
- 3-Oxopropanoate => 3-Hydroxypropanoate. 3-Hydroxypropanoate + NADP+ <=> 3-Oxopropanoate + NADPH + H+ (R09289, EC 1.1.1.-). Catalysed by 3-hydroxy acid dehydrogenase / malonic semialdehyde reductase: HYN59_04085.
- Uracil => UMP. UMP + Diphosphate <=> Uracil + 5-Phospho-alpha-D-ribose 1-diphosphate (R00966, EC 2.4.2.9). Catalysed by uracil phosphoribosyltransferase: HYN59_04705; pyrimidine operon attenuation protein / uracil phosphoribosyltransferase: HYN59_13765, HYN59_17575.
- UMP => Uridine. UMP + H2O <=> Uridine + Orthophosphate (R00963, EC 3.1.3.5). Catalysed by 5'-nucleotidase: HYN59_11125; 5'/3'-nucleotidase: HYN59_07400.
- Uridine => UMP. ATP + Uridine <=> ADP + UMP (R00964, EC 2.7.1.48). Catalysed by uridine kinase: HYN59_09035.
- Uridine => UMP. UTP + Uridine <=> UDP + UMP (R00967). Catalysed by uridine kinase: HYN59_09035.
- Uridine => UMP. GTP + Uridine <=> GDP + UMP (R00968, EC 2.7.1.48). Catalysed by uridine kinase: HYN59_09035.
- Uridine => UMP. ITP + Uridine <=> IDP + UMP (R00970). Catalysed by uridine kinase: HYN59_09035.
- Uridine <=> Uracil. Uridine + Orthophosphate <=> Uracil + alpha-D-Ribose 1-phosphate (R01876, EC 2.4.2.3). Catalysed by uridine phosphorylase: HYN59_12490.
- Uridine => UMP. dGTP + Uridine <=> dGDP + UMP (R01880). Catalysed by uridine kinase: HYN59_09035.
- Uridine => UMP. dTTP + Uridine <=> dTDP + UMP (R02097). Catalysed by uridine kinase: HYN59_09035.
- Uridine => UMP. dCTP + Uridine <=> dCDP + UMP (R02327). Catalysed by uridine kinase: HYN59_09035.
- Uridine => UMP. dUTP + Uridine <=> dUDP + UMP (R02332). Catalysed by uridine kinase: HYN59_09035.
- dUMP => Deoxyuridine. dUMP + H2O <=> Deoxyuridine + Orthophosphate (R02102, EC 3.1.3.5). Catalysed by 5'-nucleotidase: HYN59_11125; 5'/3'-nucleotidase: HYN59_07400.
- Deoxyuridine <=> Uracil. Deoxyuridine + Orthophosphate <=> Uracil + 2-Deoxy-D-ribose 1-phosphate (R02484, EC 2.4.2.3). Catalysed by uridine phosphorylase: HYN59_12490.
- dTMP => Thymidine. dTMP + H2O <=> Thymidine + Orthophosphate (R01569, EC 3.1.3.5). Catalysed by 5'-nucleotidase: HYN59_11125; 5'/3'-nucleotidase: HYN59_07400.
- dTTP => dTMP. dTTP + H2O <=> dTMP + Diphosphate (R11323, EC 3.6.1.-). Catalysed by nucleoside triphosphate pyrophosphatase: maf (HYN59_11835).
- UTP => UMP. UTP + H2O <=> UMP + Diphosphate (R00662, EC 3.6.1.-). Catalysed by nucleoside triphosphate pyrophosphatase: maf.
- CTP => CMP. CTP + H2O <=> CMP + Diphosphate (R00515, EC 3.6.1.-). Catalysed by nucleoside triphosphate pyrophosphatase: maf.
- Cytidine => CMP. ATP + Cytidine <=> ADP + CMP (R00513, EC 2.7.1.48). Catalysed by uridine kinase: HYN59_09035.
- CMP => Cytidine. CMP + H2O <=> Cytidine + Orthophosphate (R00511, EC 3.1.3.5). Catalysed by 5'-nucleotidase: HYN59_11125; 5'/3'-nucleotidase: HYN59_07400.
- Cytidine => CMP. UTP + Cytidine <=> UDP + CMP (R00516). Catalysed by uridine kinase: HYN59_09035.
- CMP <=> CDP. ATP + CMP <=> ADP + CDP (R00512, EC 2.7.4.25). Catalysed by CMP/dCMP kinase: HYN59_12250.
- dCMP => dUMP. dCMP + H2O <=> dUMP + Ammonia (R01663, EC 3.5.4.12). Catalysed by dCMP deaminase: HYN59_03085.
- dCMP => Deoxycytidine. dCMP + H2O <=> Deoxycytidine + Orthophosphate (R01664, EC 3.1.3.5). Catalysed by 5'-nucleotidase: HYN59_11125; 5'/3'-nucleotidase: HYN59_07400.
- Deoxycytidine => dCMP. ATP + Deoxycytidine <=> ADP + dCMP (R01666, EC 2.7.1.74). Catalysed by deoxyadenosine/deoxycytidine kinase: HYN59_07585.
- dCMP <=> dCDP. ATP + dCMP <=> ADP + dCDP (R01665, EC 2.7.4.25). Catalysed by CMP/dCMP kinase: HYN59_12250.
- 2'-Deoxy-5-hydroxymethylcytidine-5'-diphosphate => 2'-Deoxy-5-hydroxymethylcytidine-5'-triphosphate. 2'-Deoxy-5-hydroxymethylcytidine-5'-diphosphate + ATP <=> 2'-Deoxy-5-hydroxymethylcytidine-5'-triphosphate + ADP (R00139, EC 2.7.4.6). Catalysed by nucleoside-diphosphate kinase: HYN59_17785.
- Deoxycytidine => Deoxyuridine. Deoxycytidine + H2O <=> Deoxyuridine + Ammonia (R02485, EC 3.5.4.5). Catalysed by cytidine deaminase: cdd (HYN59_01610).
- Cytidine => CMP. GTP + Cytidine <=> GDP + CMP (R00517, EC 2.7.1.48). Catalysed by uridine kinase: HYN59_09035.
- Cytidine => CMP. dATP + Cytidine <=> dADP + CMP (R01548). Catalysed by uridine kinase: HYN59_09035.
- Cytidine => Uridine. Cytidine + H2O <=> Uridine + Ammonia (R01878, EC 3.5.4.5). Catalysed by cytidine deaminase: cdd.
- Cytidine => CMP. dGTP + Cytidine <=> dGDP + CMP (R02091). Catalysed by uridine kinase: HYN59_09035.
- Cytidine => CMP. dCTP + Cytidine <=> dCDP + CMP (R02371). Catalysed by uridine kinase: HYN59_09035.
- Cytidine => CMP. dUTP + Cytidine <=> dUDP + CMP (R02372). Catalysed by uridine kinase: HYN59_09035.
- 3'-UMP => Uridine. 3'-UMP + H2O <=> Uridine + Orthophosphate (R01877, EC 3.1.3.6). Catalysed by 5'/3'-nucleotidase: HYN59_07400.
- 3'-CMP => Cytidine. 3'-CMP + H2O <=> Cytidine + Orthophosphate (R02370, EC 3.1.3.6). Catalysed by 5'/3'-nucleotidase: HYN59_07400.

Modules complete in this genome:
- Deoxyribonucleotide biosynthesis, ADP/GDP/CDP/UDP => dATP/dGTP/dCTP/dUTP (M00053)
